A KEGG organism pathway
Organism: Pleuronectes platessa (European plaice) (Eukaryotes > Animals > Fishes > other Teleostei)
Projected from a reference pathway through KEGG orthologs, so not all of it need apply to this organism.

[Reaction sequence 1 (genes listed for only part of it)]
Step 1: L-Histidine => Urocanate. L-Histidine <=> Urocanate + Ammonia (R01168, EC 4.3.1.3). Catalysed by histidine ammonia-lyase: hal (128444985).
Step 2: Urocanate => 4-Imidazolone-5-propanoate. 4-Imidazolone-5-propanoate <=> Urocanate + H2O (R02914, EC 4.2.1.49). Catalysed by urocanate hydratase: uroc1 (128454143).
Step 3: 4-Imidazolone-5-propanoate => N-Formimino-L-glutamate. 4-Imidazolone-5-propanoate + H2O <=> N-Formimino-L-glutamate (R02288, EC 3.5.2.7). Catalysed by imidazolonepropionase: amdhd1 (128428844).
Step 4: N-Formimino-L-glutamate => N-Formyl-L-glutamate. Reaction R02286. No gene is listed for this step.
Step 5: N-Formyl-L-glutamate => L-Glutamate. Reaction R00525. No gene is listed for this step.
- Alternative to steps 4-5: N-Formimino-L-glutamate <=> L-Glutamate. 5-Formiminotetrahydrofolate + L-Glutamate <=> Tetrahydrofolate + N-Formimino-L-glutamate (R02287, EC 2.1.2.5). Catalysed by glutamate formiminotransferase / formiminotetrahydrofolate cyclodeaminase: ftcd (128430970).

[Further reactions]
- Imidazole-4-acetaldehyde => Imidazole-4-acetate. Imidazole-4-acetaldehyde + NAD+ + H2O <=> Imidazole-4-acetate + NADH + H+ (R04065, EC 1.2.1.3). Catalysed by aldehyde dehydrogenase (NAD+): 128440394, 128440395, 128448987, aldh3a2b (128457190), aldh16a1 (128458999); aldehyde dehydrogenase family 9 member A1: aldh9a1a.1 (128448458), aldh9a1b (128454089); aldehyde dehydrogenase family 7 member A1: aldh7a1 (128447788).
- N-Formyl-L-aspartate => L-Aspartate. N-Formyl-L-aspartate + H2O <=> Formate + L-Aspartate (R00526, EC 3.5.1.15). Catalysed by aspartoacylase: aspa (128456848).
- Carnosine => L-Histidine. Carnosine + H2O <=> beta-Alanine + L-Histidine (R01166, EC 3.4.13.18). Catalysed by cytosolic nonspecific dipeptidase: cndp2 (128461956).
- L-Histidine => Histamine. L-Histidine <=> Histamine + CO2 (R01167, EC 4.1.1.22). Catalysed by histidine decarboxylase: hdc (128437575).
- Histamine => Imidazole-4-acetaldehyde. Histamine + Oxygen + H2O <=> Imidazole-4-acetaldehyde + Ammonia + Hydrogen peroxide (R02150, EC 1.4.3.22). Catalysed by diamine oxidase: aoc1 (128425488).
- Histamine => N-Methylhistamine. S-Adenosyl-L-methionine + Histamine <=> S-Adenosyl-L-homocysteine + N-Methylhistamine (R02155, EC 2.1.1.8). Catalysed by histamine N-methyltransferase: 128455873.
- N-Methylhistamine => Methylimidazole acetaldehyde. N-Methylhistamine + H2O + Oxygen <=> Methylimidazole acetaldehyde + Ammonia + Hydrogen peroxide (R04674, EC 1.4.3.22, 1.4.3.4). Catalysed by monoamine oxidase: si:ch211-127i16.2 (128425313), maoa (128456350); diamine oxidase: aoc1.
- Methylimidazole acetaldehyde => Methylimidazoleacetic acid. Methylimidazole acetaldehyde + NAD+ + H2O <=> Methylimidazoleacetic acid + NADH + H+ (R04996, EC 1.2.1.5). Catalysed by aldehyde dehydrogenase (NAD(P)+): aldh3b4 (128438267), aldh3b1 (128458649).
- Carnosine => beta-Alanyl-N(pi)-methyl-L-histidine. S-Adenosyl-L-methionine + Carnosine <=> S-Adenosyl-L-homocysteine + beta-Alanyl-N(pi)-methyl-L-histidine (R02144, EC 2.1.1.22). Catalysed by carnosine N-methyltransferase: carnmt1 (128438280).

This pathway is Histidine metabolism - Pleuronectes platessa (European plaice).
KEGG pathway pplt00340
Class: Metabolism > Amino acid metabolism

[Modules complete in this genome]
- Histidine degradation, histidine => N-formiminoglutamate => glutamate (M00045)
